Organism: Atta cephalotes. Proteins placed by automatic annotation (unreviewed entries).

Sub-pathway: (S)-lactate from pyruvate
Step 1 of 1: L-lactate dehydrogenase (EC 1.1.1.27). Genes: 105622871 (A0A158NQ62), 105622873 (A0A158NQ63)
  (S)-lactate + NAD(+) = pyruvate + NADH + H(+) [RHEA:23444]

Pathway: pyruvate fermentation to lactate (fermentation) in Atta cephalotes.
